Coenzyme A biosynthesis in Halanaerobium hydrogeniformans

Class: Cofactor biosynthesis. Proteins placed by automatic annotation (unreviewed entries).

Sub-pathway: CoA from (R)-pantothenate
Step 1 of 5: pantothenate kinase (EC 2.7.1.33). Genes: coaX (Halsa_1958, E4RJF5)
  (R)-pantothenate + ATP = (R)-4'-phosphopantothenate + ADP + H(+) [RHEA:16373]
Step 3 of 5: phosphopantothenoylcysteine decarboxylase (EC 4.1.1.36); phosphopantothenate--cysteine ligase (CTP) (EC 6.3.2.5). Genes: coaBC (Halsa_1584, E4RLU5)
  N-[(R)-4-phosphopantothenoyl]-L-cysteine + H(+) = (R)-4'-phosphopantetheine + CO2 [RHEA:16793]
  (R)-4'-phosphopantothenate + L-cysteine + CTP = N-[(R)-4-phosphopantothenoyl]-L-cysteine + CMP + diphosphate + H(+) [RHEA:19397]
Step 4 of 5: pantetheine-phosphate adenylyltransferase (EC 2.7.7.3). Genes: coaD (Halsa_1564, E4RLS5)
  (R)-4'-phosphopantetheine + ATP + H(+) = 3'-dephospho-CoA + diphosphate [RHEA:19801]
Step 5 of 5: dephospho-CoA kinase (EC 2.7.1.24). Genes: coaE (Halsa_1749, E4RIU8)
  3'-dephospho-CoA + ATP = ADP + CoA + H(+) [RHEA:18245]
